UMP biosynthesis via de novo pathway in Bifidobacterium tibiigranuli

Class: Pyrimidine metabolism. Proteins placed by automatic annotation (unreviewed entries).

Sub-pathway: (S)-dihydroorotate from bicarbonate
Step 1 of 3: carbamoyl-phosphate synthase (glutamine-hydrolyzing) (EC 6.3.5.5); glutaminase (EC 3.5.1.2). Genes: carA (DDE84_09060, A0A5N6S2L1)
  hydrogencarbonate + L-glutamine + 2 ATP + H2O = carbamoyl phosphate + L-glutamate + 2 ADP + phosphate + 2 H(+) [RHEA:18633]
  L-glutamine + H2O = L-glutamate + NH4(+) [RHEA:15889]
Step 1 of 3: carbamoyl-phosphate synthase (glutamine-hydrolyzing) (EC 6.3.5.5); carbamoyl-phosphate synthase (ammonia) (EC 6.3.4.16). Genes: carB (DDE84_09065, A0A5N6S1R3)
  hydrogencarbonate + L-glutamine + 2 ATP + H2O = carbamoyl phosphate + L-glutamate + 2 ADP + phosphate + 2 H(+) [RHEA:18633]
  hydrogencarbonate + NH4(+) + 2 ATP = carbamoyl phosphate + 2 ADP + phosphate + 2 H(+) [RHEA:18029]
Step 2 of 3: aspartate carbamoyltransferase (EC 2.1.3.2). Genes: pyrB (DDE84_00325, A0A5N6S7V0)
  carbamoyl phosphate + L-aspartate = N-carbamoyl-L-aspartate + phosphate + H(+) [RHEA:20013]

Sub-pathway: UMP from orotate
Step 1 of 2: orotate phosphoribosyltransferase (EC 2.4.2.10). Genes: pyrE (DDE84_00305, A0A5N6S7J7)
  orotidine 5'-phosphate + diphosphate = orotate + 5-phospho-alpha-D-ribose 1-diphosphate [RHEA:10380]
Step 2 of 2: orotidine-5'-phosphate decarboxylase (EC 4.1.1.23). Genes: pyrF (DDE84_09070, A0A5N6S1U9), pyrF (DDE84_00310, A0A5N6SA58)
  orotidine 5'-phosphate + H(+) = UMP + CO2 [RHEA:11596]
